Pathway: Nicotinate and nicotinamide metabolism - Roseimaritima multifibrata
KEGG pathway rml00760
Organism: Roseimaritima multifibrata (Prokaryotes > Bacteria > Planctomycetota > Roseimaritima)
Projected from a reference pathway through KEGG orthologs, so not all of it need apply to this organism.
Class: Metabolism > Metabolism of cofactors and vitamins

NAD biosynthesis, aspartate => quinolinate => NAD (module M00115, complete in this genome)
1. L-Aspartate => Iminoaspartate. L-Aspartate + Oxygen <=> Iminoaspartate + Hydrogen peroxide (R00481, EC 1.4.3.16). Catalysed by L-aspartate oxidase: nadB (FF011L_23580).
2. Iminoaspartate => Quinolinate. Quinolinate + 2 H2O + Orthophosphate <=> Iminoaspartate + Glycerone phosphate (R04292, EC 2.5.1.72). Catalysed by quinolinate synthase: nadA (FF011L_29580).
3. Quinolinate => Nicotinate D-ribonucleotide. Nicotinate D-ribonucleotide + Diphosphate + CO2 <=> Quinolinate + 5-Phospho-alpha-D-ribose 1-diphosphate (R03348, EC 2.4.2.19). Catalysed by nicotinate-nucleotide pyrophosphorylase (carboxylating): nadC (FF011L_40420).
4. Nicotinate D-ribonucleotide <=> Deamino-NAD+. ATP + Nicotinate D-ribonucleotide <=> Diphosphate + Deamino-NAD+ (R03005, EC 2.7.7.1, 2.7.7.18). Catalysed by nicotinate-nucleotide adenylyltransferase: nadD (FF011L_47970); HTH-type transcriptional regulator, transcriptional repressor of NAD biosynthesis genes: nadR (FF011L_34190).
5. Deamino-NAD+ => NAD+. ATP + Deamino-NAD+ + L-Glutamine + H2O <=> AMP + Diphosphate + NAD+ + L-Glutamate (R00257, EC 6.3.5.1). Catalysed by NAD+ synthase (glutamine-hydrolysing): nadE (FF011L_05250).

Further reactions
Succinate semialdehyde => Succinate. Succinate semialdehyde + NAD+ + H2O <=> Succinate + NADH + H+ (R00713, EC 1.2.1.16). Catalysed by succinate-semialdehyde dehydrogenase / glutarate-semialdehyde dehydrogenase: sad (FF011L_26740), gabD1 (FF011L_29140).
Succinate semialdehyde => Succinate. Succinate semialdehyde + NADP+ + H2O <=> Succinate + NADPH + H+ (R00714, EC 1.2.1.16, 1.2.1.79). Catalysed by succinate-semialdehyde dehydrogenase / glutarate-semialdehyde dehydrogenase: sad, gabD1.
Nicotinate D-ribonucleotide => Nicotinate D-ribonucleoside. Nicotinate D-ribonucleotide + H2O <=> Nicotinate D-ribonucleoside + Orthophosphate (R03346, EC 3.1.3.5). Catalysed by 5'/3'-nucleotidase: surE_2 (FF011L_40570), surE_1 (FF011L_09730).
Nicotinate D-ribonucleoside <=> Nicotinate. Nicotinate D-ribonucleoside + Orthophosphate <=> Nicotinate + alpha-D-Ribose 1-phosphate + H+ (R02295, EC 2.4.2.1). Catalysed by purine-nucleoside phosphorylase: punA_2 (FF011L_52900), punA_1 (FF011L_09500).
Nicotinamide D-ribonucleotide <=> NAD+. ATP + Nicotinamide D-ribonucleotide <=> Diphosphate + NAD+ (R00137, EC 2.7.7.1, 2.7.7.18). Catalysed by nicotinate-nucleotide adenylyltransferase: nadD; HTH-type transcriptional regulator, transcriptional repressor of NAD biosynthesis genes: nadR.
NAD+ => NADP+. ATP + NAD+ <=> ADP + NADP+ (R00104, EC 2.7.1.23). Catalysed by NAD+ kinase: ppnK (FF011L_14200).
NAD+ <=> NADP+. NADPH + NAD+ <=> NADP+ + NADH (R00112, EC 1.6.1.1). Catalysed by NAD(P) transhydrogenase: sthA (FF011L_43260).
Nicotinamide D-ribonucleotide => Nicotinamide-beta-riboside. Nicotinamide D-ribonucleotide + H2O <=> Nicotinamide-beta-riboside + Orthophosphate (R02323, EC 3.1.3.5). Catalysed by 5'/3'-nucleotidase: surE_2, surE_1.
Nicotinamide-beta-riboside <=> Nicotinamide. Nicotinamide-beta-riboside + Orthophosphate <=> Nicotinamide + alpha-D-Ribose 1-phosphate (R02294, EC 2.4.2.1). Catalysed by purine-nucleoside phosphorylase: punA_2, punA_1.
Nicotinamide-beta-riboside => Nicotinamide D-ribonucleotide. ATP + Nicotinamide-beta-riboside <=> ADP + Nicotinamide D-ribonucleotide (R02324, EC 2.7.1.22). Catalysed by HTH-type transcriptional regulator, transcriptional repressor of NAD biosynthesis genes: nadR.

Modules complete in this genome
NAD biosynthesis, aspartate => quinolinate => NAD (M00115)
